Organism: Kosakonia arachidis. Proteins placed by automatic annotation (unreviewed entries).

Sub-pathway: 1-deoxy-D-xylulose 5-phosphate from D-glyceraldehyde 3-phosphate and pyruvate
Step 1 of 1: 1-deoxy-D-xylulose-5-phosphate synthase (EC 2.2.1.7). Genes: dxs (SAMN05192562_101165, A0A1I6XU85)
  D-glyceraldehyde 3-phosphate + pyruvate + H(+) = 1-deoxy-D-xylulose 5-phosphate + CO2 [RHEA:12605]

Pathway: 1-deoxy-D-xylulose 5-phosphate biosynthesis (metabolic intermediate biosynthesis) in Kosakonia arachidis.
